Galactose metabolism in Anolis carolinensis

Class: Carbohydrate metabolism. Proteins placed by automatic annotation (unreviewed entries).

Member: aldose 1-epimerase (EC 5.1.3.3). Genes: galm (G1KEZ0)
  alpha-D-glucose = beta-D-glucose [RHEA:10264]
  alpha-D-galactose = beta-D-galactose [RHEA:28675]
Member: UDP-glucose--hexose-1-phosphate uridylyltransferase (EC 2.7.7.12). Genes: galt (H9GB08)
  alpha-D-galactose 1-phosphate + UDP-alpha-D-glucose = alpha-D-glucose 1-phosphate + UDP-alpha-D-galactose [RHEA:13989]
Member: UDP-glucose 4-epimerase (EC 5.1.3.2); UDP-N-acetylglucosamine 4-epimerase (EC 5.1.3.7). Genes: gale (H9G9Z2)
  UDP-alpha-D-glucose = UDP-alpha-D-galactose [RHEA:22168]
  UDP-N-acetyl-alpha-D-glucosamine = UDP-N-acetyl-alpha-D-galactosamine [RHEA:20517]
Member: aldose 1-epimerase (EC 5.1.3.3). Genes: ENSACAG00000036030.1 (A0A803SW92)
  alpha-D-galactose = beta-D-galactose [RHEA:28675]
